DTDP-L-rhamnose biosynthesis in Corynebacterium occultum

Class: Carbohydrate biosynthesis. Proteins placed by automatic annotation (unreviewed entries).

Member: dTDP-4-dehydrorhamnose 3,5-epimerase (EC 5.1.3.13). Genes: rmlC (COCCU_02050, A0A6B8VTI6)
  dTDP-4-dehydro-6-deoxy-alpha-D-glucose = dTDP-4-dehydro-beta-L-rhamnose [RHEA:16969]
Other members. Genes: rmlD (COCCU_03310, A0A6B8W6T9)
